# Photosynthesis > calvin cycle > transketolase

Organism: Spirodela polyrhiza
Source: MapMan bin assignment (PLAZA 5.0)

Genes assigned to this bin (2):
- Spipo0G0117900
- Spipo1G0088800

Identifier: 1.2.7
Parent bin: Photosynthesis > calvin cycle
